Glutathione metabolism in Thalassospira mesophila

Class: Sulfur metabolism. Proteins placed by automatic annotation (unreviewed entries).

Member: glutathione gamma-glutamate hydrolase (EC 3.4.19.13); gamma-glutamyltransferase (EC 2.3.2.2). Genes: TMES_09630 (A0A1Y2L1F7)
  glutathione + H2O = L-cysteinylglycine + L-glutamate [RHEA:28807]
  an N-terminal (5-L-glutamyl)-[peptide] + an alpha-amino acid = 5-L-glutamyl amino acid + an N-terminal L-alpha-aminoacyl-[peptide] [RHEA:23904]
  an S-substituted glutathione + H2O = an S-substituted L-cysteinylglycine + L-glutamate [RHEA:59468]
Member: glutathione gamma-glutamate hydrolase (EC 3.4.19.13); gamma-glutamyltransferase (EC 2.3.2.2). Genes: TMES_18395 (A0A1Y2KWF8)
  glutathione + H2O = L-cysteinylglycine + L-glutamate [RHEA:28807]
  an S-substituted glutathione + H2O = an S-substituted L-cysteinylglycine + L-glutamate [RHEA:59468]
  an N-terminal (5-L-glutamyl)-[peptide] + an alpha-amino acid = 5-L-glutamyl amino acid + an N-terminal L-alpha-aminoacyl-[peptide] [RHEA:23904]
